# DNA damage response > DNA damage sensing and signalling > DNA damage response regulator (SOG1)

Organism: Quercus lobata
Source: MapMan bin assignment (PLAZA 5.0)

Genes assigned to this bin (2):
- LOC115976571 (SUPPRESSOR OF GAMMA RESPONSE 1-like)
- SOG1 (NAC (No Apical Meristem) domain transcriptional regulator superfamily protein)

Identifier: 14.1.2
Parent bin: DNA damage response > DNA damage sensing and signalling
